Glycolysis / Gluconeogenesis in Elstera litoralis Dia 1
Subsystem of EMBL GEMs Elstera litoralis Dia 1, a genome-scale metabolic model of Elstera litoralis Dia 1. It holds 13 reactions and 16 genes.
The model file names no subsystems; reactions are grouped by the subsystem or pathway that their identifiers have in BiGG, VMH, KEGG or MetaCyc, so a group may be only a fragment of its pathway.

- D-Glycerate 2-phosphate <-> H2O + Phosphoenolpyruvate in the cytosol. Enolase (EC 4.2.1.11), encoded by WP_045775701.1.
- ADP + H+ + Phosphoenolpyruvate -> ATP + Pyruvate in the cytosol. Pyruvate kinase (EC 2.7.1.40), encoded by WP_045776777.1.
- D-Fructose 1,6-bisphosphate <-> Dihydroxyacetone phosphate + Glyceraldehyde 3-phosphate in the cytosol. Fructose-bisphosphate aldolase (EC 4.1.2.13), encoded by WP_045774339.1.
- Dihydroxyacetone phosphate <-> Glyceraldehyde 3-phosphate in the cytosol. Triose-phosphate isomerase (EC 5.3.1.1), encoded by WP_045775698.1 or WP_045776323.1.
- Glyceraldehyde 3-phosphate + NAD+ + Phosphate <-> 3-Phospho-D-glyceroyl phosphate + H+ + NADH in the cytosol. Glyceraldehyde-3-phosphate dehydrogenase (EC 1.2.1.59), encoded by WP_045775645.1.
- 3-Phospho-D-glycerate + ATP <-> 3-Phospho-D-glyceroyl phosphate + ADP in the cytosol. Phosphoglycerate kinase (EC 2.7.2.3), encoded by WP_045776323.1 or WP_084627867.1.
- D-Fructose 1,6-bisphosphate + H2O -> D-Fructose 6-phosphate + Phosphate in the cytosol. Fructose-bisphosphatase (EC 3.1.3.11), encoded by WP_045775466.1.
- D-Glucose 6-phosphate <-> D-Fructose 6-phosphate in the cytosol. Glucose-6-phosphate isomerase (EC 5.3.1.9), encoded by WP_045775523.1.
- ATP + D-Glucose -> ADP + D-Glucose 6-phosphate + H+ in the cytosol. Hexokinase (D-glucose:ATP) (EC 2.7.1.2), encoded by WP_052711664.1 or WP_084627716.1 or WP_084627880.1.
- D-Glycerate 2-phosphate <-> 3-Phospho-D-glycerate in the cytosol. Phosphoglycerate mutase (EC 5.4.2.12), encoded by WP_045774725.1 or WP_045774726.1 or WP_045776320.1.
- Glycogen + Phosphate -> D-Glucose 1-phosphate in the cytosol. Glycogen phosphorylase, no gene assigned.
- ATP + D-Glucose 1-phosphate + H+ -> ADPglucose + Diphosphate in the cytosol. Glucose-1-phosphate adenylyltransferase (EC 2.7.7.27), encoded by WP_045775111.1.
- ADPglucose -> ADP + Glycogen + H+ in the cytosol. Glycogen synthase (ADPGlc) (EC 2.4.1.21), no gene assigned.